Glutathione metabolism - Mariniflexile rhizosphaerae
KEGG pathway marf00480
Organism: Mariniflexile rhizosphaerae (Prokaryotes > Bacteria > Bacteroidota > Mariniflexile)
Genes are placed on KEGG's reference pathway by orthology. The organism may not use every step.
Class: Metabolism > Metabolism of other amino acids

Reactions:
- 5-Oxoproline => L-Glutamate. ATP + 5-Oxoproline + 2 H2O <=> ADP + Orthophosphate + L-Glutamate (R00251, EC 3.5.2.9). Catalysed by 5-oxoprolinase (ATP-hydrolysing) subunit A: CJ739_3775.
- Glutathione => Glutathione disulfide. Hydrogen peroxide + 2 Glutathione <=> Glutathione disulfide + 2 H2O (R00274, EC 1.11.1.9). Catalysed by glutathione peroxidase: CJ739_3910.
- Cys-Gly => Glycine + L-Cysteine. Cys-Gly + H2O <=> L-Cysteine + Glycine (R00899, EC 3.4.11.2, 3.4.13.-). Catalysed by aminopeptidase N: CJ739_3288; dipeptidase D: CJ739_305.
- R-S-Cysteinylglycine => S-Substituted L-cysteine + Glycine. R-S-Cysteinylglycine + H2O <=> S-Substituted L-cysteine + Glycine (R04951, EC 3.4.11.2, 3.4.13.-). Catalysed by aminopeptidase N: CJ739_3288; dipeptidase D: CJ739_305.
- NADP+ => NADPH. Isocitrate + NADP+ <=> 2-Oxoglutarate + CO2 + NADPH + H+ (R00267, EC 1.1.1.42). Catalysed by isocitrate dehydrogenase: CJ739_16.
